Target: Slc4a3
Organism: Mus musculus (translated from human by orthology)
Evidence: text mining, prediction, high-throughput screens or automatic expansion of pathway diagrams; not curated as such by hand
Identifier: P16283
Protein name: Anion exchange protein 3

Text-mined or predicted regulation:
- Fdft1 (Squalene synthase) acts on Slc4a3 [Sparser; PMID 28677776]
- Rps6ka1 acts on Slc4a3 [NetworKIN; PMID 17570479]
- Transcription factors without a cited paper, each regulates transcription of Slc4a3: Ctcf, Egr1, Mitf, Stat1, Tfap2c [PAZAR, DoRothEA confidence D]
- Phosphorylation at Ser67 by Fdft1 [Sparser; PMID 28677776]; Rps6ka1 [KEA; PMID 17570479]